Organism: Leucobacter komagatae. Proteins placed by automatic annotation (unreviewed entries).

Sub-pathway: D-glyceraldehyde 3-phosphate and glycerone phosphate from D-glucose
Step 2 of 4: glucose-6-phosphate isomerase (EC 5.3.1.9). Genes: SD72_13505 (A0A0D0H3G9), pgi (FB468_0449, A0A542Y308)
  alpha-D-glucose 6-phosphate = beta-D-fructose 6-phosphate [RHEA:11816]
Step 3 of 4: 6-phosphofructokinase (EC 2.7.1.11). Genes: pfkA (SD72_07230, A0A0D0H6E0), pfkA (FB468_2664, A0A542Y957)
  beta-D-fructose 6-phosphate + ATP = beta-D-fructose 1,6-bisphosphate + ADP + H(+) [RHEA:16109]
Step 4 of 4: fructose-bisphosphate aldolase (EC 4.1.2.13). Genes: SD72_03605 (A0A0D0IP47), FB468_3283 (A0A542XY50)
  beta-D-fructose 1,6-bisphosphate = D-glyceraldehyde 3-phosphate + dihydroxyacetone phosphate [RHEA:14729]

Sub-pathway: D-glyceraldehyde 3-phosphate from glycerone phosphate
Step 1 of 1: triose-phosphate isomerase (EC 5.3.1.1). Genes: tpiA (SD72_01915, A0A0D0IRM5), tpiA (FB468_0453, A0A542Y307)
  D-glyceraldehyde 3-phosphate = dihydroxyacetone phosphate [RHEA:18585]

Sub-pathway: pyruvate from D-glyceraldehyde 3-phosphate
Step 2 of 5: phosphoglycerate kinase (EC 2.7.2.3). Genes: pgk (SD72_01910, A0A0D0IV63), pgk (FB468_0454, A0A542Y324)
  (2R)-3-phosphoglycerate + ATP = (2R)-3-phospho-glyceroyl phosphate + ADP [RHEA:14801]
Step 3 of 5: phosphoglycerate mutase (2,3-diphosphoglycerate-dependent) (EC 5.4.2.11); phosphoglycerate mutase (2,3-diphosphoglycerate-independent) (EC 5.4.2.12). Genes: gpmA (SD72_08925, A0A0D0IN40), gpmA (FB468_1694, A0A542Y6J0)
  (2R)-2-phosphoglycerate = (2R)-3-phosphoglycerate [RHEA:15901]
Step 4 of 5: phosphopyruvate hydratase (EC 4.2.1.11). Genes: eno (SD72_11720, A0A0D0ILK4), eno (FB468_1277, A0A542Y5A7)
  (2R)-2-phosphoglycerate = phosphoenolpyruvate + H2O [RHEA:10164]
Step 5 of 5: pyruvate kinase (EC 2.7.1.40). Genes: SD72_09565 (A0A0D0ISL4), FB468_0300 (A0A542Y2L1)
  pyruvate + ATP = phosphoenolpyruvate + ADP + H(+) [RHEA:18157]

Pathway: glycolysis (carbohydrate degradation) in Leucobacter komagatae.
